Organism: Cannabis sativa
Source: PlantRegMap
Method: promoter scan with the factor's binding motif, no further support

Genes with the motif in their promoter (840):
PK05219.3, PK21800.1, PK10751.1_2, PK06514.3_4, PK10629.1, PK17205.1, PK04581.1, PK28603.1, PK15681.2, PK01843.1_2, PK21800.1_2, PK03357.4, PK10073.42_2, PK02987.2_226, PK08168.2_6, PK10073.49, PK19954.1, PK02932.2_2, PK13945.1_3, PK10282.1_3, PK28217.1, PK11222.1_2, PK29585.1_3, PK00012.1_2, PK03762.1_5,
PK00656.2, PK01081.3, PK13682.1_2, PK10834.1_2, PK22233.1, PK22732.1, PK05458.1_2, PK02401.2_2, PK11845.6_2, PK20962.1_2, PK11829.1_19, PK26642.1, PK21026.1, PK23436.1_4, PK18593.1_2, PK05004.1_4, PK29073.1, PK11193.1, PK10556.6, PK12682.1, PK01542.3_2, PK03944.3, PK26680.1_4, PK05535.1, PK03357.5_2,
PK07601.1_3, PK10377.2_2, PK20650.1_5, PK02677.7_16, PK24351.1_4, PK22222.1, PK26371.1_3, PK16686.1, PK11193.1_2, PK02617.1, PK07089.1, PK17619.1, PK03846.3_2, PK22594.1, PK02677.2_126, PK04314.1_6, PK13447.1_3, PK26126.1, PK15681.1_7, PK27845.1_2, PK06614.4_41, PK02151.3_2, PK16250.4_17, PK13985.9, PK20199.1_3,
PK00012.1_3, PK20453.1_3, PK02542.1_14, PK06367.1_2, PK27420.2, PK13897.1_3, PK09093.3_2, PK11801.3_4, PK20808.1, PK07575.1_2, PK05422.1_2, PK03944.3_2, PK13512.1_3, PK17260.2_2, PK01345.1, PK26416.1_4, PK14972.1_2, PK27094.1_2, PK02440.1, PK07968.1_4, PK26148.1, PK02987.4_86, PK16837.1_3, PK01904.4, PK08630.2,
PK12492.1_3, PK20448.1, PK22094.1, PK15857.2, PK24343.1_2, PK02076.1, PK02362.1, PK08948.1_4, PK11701.1, PK13092.1_2, PK13157.1, PK10751.1, PK02987.2_29, PK24036.1, PK02209.1, PK26775.1, PK02245.1, PK02694.1_2, PK25155.1_6, PK23162.1_2, PK21843.1_4, PK28863.1, PK04336.1_2, PK02987.4_171, PK15948.1,
PK18773.1, PK28284.1_2, PK13994.1, PK00901.2, PK16837.2, PK20101.1, PK04326.3, PK19256.1, PK26572.1, PK03762.1_8, PK05732.1_3, PK23259.2_2, PK21382.1_3, PK27070.1_324, PK10330.1, PK29857.1, PK00012.2_2, PK01691.1, PK03009.1_4, PK01081.3_2, PK04074.1_2, PK19392.1, PK09832.1, PK01446.1_2, PK04259.2,
PK16392.1, PK23608.1_2, PK14574.1, PK21010.1, PK17480.1_2, PK19392.1_2, PK07177.1, PK01832.3, PK02542.1_6, PK10690.3, PK26653.1, PK25151.1_3, PK02040.1_2, PK16250.2, PK06413.2, PK03971.1, PK07367.1, PK12776.1, PK26735.2, PK21236.1, PK03538.1, PK02542.1_9, PK02987.2_142, PK00260.1_124, PK01904.1_2,
PK13240.1, PK24691.1_2, PK13234.1, PK22550.2, PK24746.1_2, PK02986.2, PK00656.2_2, PK21032.1, PK16299.1_175, PK00425.1_2, PK19526.1_2, PK02100.1_2, PK23896.1_2, PK16360.3, PK20342.1, PK20959.1_2, PK22094.1_3, PK09863.1, PK09507.1_2, PK21115.1_2, PK12824.1, PK20700.1, PK10505.1_3, PK19072.2, PK25229.1_2,
PK17216.1, PK23782.1_2, PK01119.2, PK03489.1, PK10884.1_2, PK22094.1_2, PK00054.1_2, PK05275.1, PK12784.1, PK12818.16, PK03668.1_3, PK10547.2, PK17480.1, PK04935.1_2, PK13642.1_2, PK05046.1_4, PK26099.1, PK20985.1, PK02988.2, PK18020.1, PK13490.2_3, PK10545.2_3, PK14023.1_2, PK20732.1, PK05371.2,
PK21163.1_3, PK13512.1_2, PK26715.1, PK17518.1_7, PK10074.4, PK14478.1_6, PK06614.4_195, PK29807.1, PK21652.1, PK01831.2, PK14023.1, PK16250.2_18, PK03357.2_2, PK11125.1, PK06904.3, PK21843.1_3, PK09611.1_2, PK02987.2_78, PK16360.4, PK26014.1, PK26732.1, PK00837.1_5, PK27070.1_158, PK21028.1, PK11959.1,
PK22858.1_3, PK20355.1, PK14209.1_2, PK01201.1, PK12960.4_2, PK08168.2_4, PK02331.1, PK05219.1_2, PK26732.1_2, PK05919.1, PK11905.1_3, PK14388.1, PK06721.1, PK12682.1_7, PK29259.1, PK06523.1_3, PK16299.1_381, PK04923.1_2, PK27094.1, PK23259.1_2, PK06523.3, PK14701.2_3, PK16893.1_2, PK03357.1, PK09711.1,
PK13642.1, PK14701.1_2, PK11261.4_2, PK07767.1, PK20032.5_2, PK06129.1, PK17138.1, PK28418.1_13, PK13490.1_3, PK03481.1, PK16590.2, PK01502.3_3, PK18438.1_2, PK06413.2_2, PK03541.4, PK16631.1, PK16392.1_2, PK23692.2, PK07811.1_3, PK27845.1, PK11285.3_3, PK03766.1_2, PK08723.1_3, PK13280.2, PK07990.1,
PK09832.1_3, PK07347.1, PK14376.1, PK01542.3_3, PK05579.2, PK16506.1_18, PK13758.1, PK12492.1_2, PK20453.1, PK00896.1_2, PK25706.1, PK06013.1_4, PK00652.1_2, PK21365.2, PK02040.1, PK11407.1, PK21513.1_2, PK23207.1_2, PK04230.1, PK07811.2, PK21569.1_2, PK04135.2, PK00184.5, PK09507.1, PK02133.2,
PK22592.1_3, PK18052.1_2, PK09248.1_5, PK14719.1, PK28779.1, PK17620.1_2, PK28259.1, PK19784.1, PK08020.1, PK06367.1, PK02368.1, PK11018.1_35, PK07822.1, PK13490.2_2, PK17138.1_2, PK28110.1, PK02677.7_4, PK17279.2, PK02677.7_13, PK20962.2_2, PK25449.1, PK09110.1, PK10330.1_2, PK09248.1_7, PK00947.2,
PK02542.1_4, PK01695.1_2, PK15549.1, PK12818.19, PK13945.1_2, PK29259.1_2, PK16760.1, PK13054.1, PK20395.1_2, PK25823.1_3, PK24540.1_2, PK23646.1, PK12682.1_6, PK03846.2_2, PK28517.1_2, PK17260.2, PK02421.4, PK15030.1, PK16339.1, PK16073.1_23, PK05919.1_2, PK07542.2_2, PK21818.2, PK12818.14, PK17279.2_2,
PK02894.1, PK13692.4, PK20993.1, PK10751.2_2, PK14719.1_2, PK28779.1_2, PK08640.1, PK14589.1_3, PK07763.1, PK24266.1_2, PK17707.1_30, PK20294.1_2, PK02542.1_8, PK02987.4_85, PK02677.7_3, PK21378.1_2, PK14725.1, PK20796.1_5, PK02209.2, PK21884.1, PK05535.1_2, PK27761.1, PK00012.2_3, PK29035.1, PK07767.2_3,
PK05046.1, PK28418.1_62, PK12545.1_2, PK21975.1, PK08790.1_2, PK24712.1_3, PK05148.2_2, PK22124.1_3, PK08469.1, PK02987.2_77, PK16705.1, PK17443.2_2, PK02677.1_21, PK27420.1, PK06572.1, PK28110.1_2, PK05623.1, PK07433.1, PK29305.1, PK10979.1, PK02401.1_3, PK02677.7_17, PK05272.1, PK07366.1, PK11037.4,
PK07433.1_2, PK13499.1, PK00959.2, PK14972.2_3, PK13758.2, PK00339.1, PK10426.5_2, PK06910.1_2, PK16250.2_39, PK00145.1, PK16299.1_206, PK17449.1, PK19012.4, PK21032.1_2, PK10198.2, PK19852.1_5, PK21873.2, PK14994.1_5, PK20583.1, PK09477.1_2, PK25787.1, PK12912.7, PK21175.1, PK03009.1_5, PK20926.2,
PK13209.1, PK16506.1_17, PK15060.1, PK10340.1, PK24343.1, PK07601.1_2, PK01904.4_2, PK01468.1_2, PK29127.1, PK02677.1_112, PK23818.1_2, PK02932.2, PK27683.1, PK12481.1, PK03846.1_4, PK04705.1, PK27594.1, PK27070.1_112, PK02677.7_8, PK03745.1, PK04066.1_3, PK25229.1, PK15063.1, PK00418.2, PK10751.2,
PK03009.2, PK08342.1_4, PK19929.7_2, PK17707.1_27, PK26680.1_2, PK10983.5_7, PK01907.1_4, PK03541.1_2, PK27784.1, PK03200.1_3, PK26371.1_2, PK04545.1_2, PK10073.56_3, PK06246.3_2, PK13931.1, PK17449.2, PK01593.1_2, PK17933.1, PK22510.2, PK10245.1_2, PK18330.1, PK02108.1_3, PK17314.1_3, PK04540.1, PK23657.2_2,
PK00367.1, PK21788.1_6, PK17001.1, PK02987.4_105, PK05362.1_2, PK09282.1, PK15943.1, PK12960.4, PK07767.1_4, PK02677.1_147, PK07383.1, PK09588.1_3, PK01294.1_2, PK22857.1, PK19256.1_2, PK09101.2, PK16813.2, PK07362.1_3, PK23785.1_2, PK02854.1, PK10676.1_3, PK19624.1, PK03846.3, PK04615.1_2, PK22508.1_5,
PK05520.1_2, PK20819.1, PK10073.47, PK16523.1_2, PK23004.2_3, PK17596.1, PK06129.4, PK16893.1, PK28333.1_2, PK03009.2_2, PK16333.1_2, PK01023.14_84, PK17751.3, PK18936.1_3, PK02789.4_2, PK03948.1_2, PK02987.4_267, PK06878.1, PK06599.1, PK02401.2, PK04538.1, PK02987.4_35, PK20985.1_2, PK28418.1_35, PK12960.4_3,
PK02619.1_2, PK09412.1, PK11021.1, PK10629.1_2, PK02178.1_3, PK27624.2, PK06275.2, PK27070.1_246, PK10676.2_4, PK03525.1, PK01670.1_3, PK07367.1_2, PK14574.2_4, PK18582.1_2, PK23392.2, PK23818.1, PK15681.2_2, PK12682.1_3, PK02986.2_2, PK17879.1, PK09248.1_3, PK21851.1, PK19012.4_2, PK06711.1, PK19581.2_2,
PK07542.2, PK01381.11, PK28142.1_3, PK03580.1, PK28603.1_2, PK26735.1, PK27270.1, PK15588.2, PK08469.2, PK23453.1_2, PK10073.42_3, PK17580.2, PK01790.2, PK26910.1_2, PK28284.1, PK01381.8_3, PK09832.2, PK18052.1_3, PK26009.2, PK08789.1_2, PK29845.1_2, PK01446.1, PK10602.1_5, PK13090.1, PK06910.1,
PK09686.2_3, PK05422.1, PK07280.1_3, PK24616.1_2, PK13221.1, PK24616.1_3, PK26650.1, PK09611.1, PK16594.1_2, PK10198.4_2, PK20625.1, PK13280.4, PK18427.1, PK18936.1, PK16250.2_23, PK09993.5, PK28333.1, PK09248.1_4, PK24283.1, PK12266.1, PK14003.1, PK24956.1_3, PK23137.1, PK20267.1, PK05797.1,
PK03944.3_3, PK28275.1_3, PK16546.1_3, PK14355.1_2, PK21081.1_2, PK18927.1_2, PK28250.1_4, PK28092.1_6, PK02100.1, PK05219.1, PK16837.2_3, PK23693.1, PK21183.1, PK21382.1_2, PK14628.1, PK09248.1, PK00525.1_4, PK24291.1_3, PK20448.1_3, PK10505.1_2, PK28513.1_5, PK10073.43_2, PK09248.1_6, PK07040.1_12, PK22422.1,
PK11222.1, PK17260.1_2, PK17279.1, PK04892.2, PK00039.21, PK10073.53, PK04326.2, PK11326.1, PK08277.1_3, PK09245.1, PK07990.1_2, PK19084.1_2, PK23657.2, PK02245.1_2, PK00345.1_2, PK04314.1_5, PK01970.3_22, PK04259.1, PK28418.1_56, PK22881.1_2, PK05452.1, PK01208.1_4, PK04754.1, PK23782.1, PK11407.1_2,
PK02694.1, PK03932.1_2, PK23576.1, PK04838.1_5, PK26944.1, PK21884.1_2, PK25767.1_5, PK13447.1_2, PK01690.1, PK26366.1, PK17314.2_3, PK02151.2, PK20267.1_2, PK19874.1_3, PK24351.1_2, PK17282.1, PK04892.1_2, PK10367.2_2, PK07932.1, PK24507.1, PK11948.1, PK17213.1_2, PK02301.1_2, PK17060.1, PK08737.1_3,
PK06536.1_18, PK07999.1, PK08681.3, PK10407.2_2, PK04892.1, PK13789.1, PK04434.1, PK17992.1, PK19616.1, PK09781.2, PK14268.1, PK01288.1_2, PK01014.1_3, PK09686.1_5, PK25723.1_3, PK04441.1_3, PK14121.1, PK08910.1_2, PK19929.3_2, PK00173.4, PK19108.1, PK08790.1, PK29442.1, PK05249.2, PK01591.1_2,
PK03489.1_2, PK09832.2_2, PK00592.1_2, PK24370.1_2, PK08599.2_4, PK06927.1_2, PK24132.2, PK19072.1_2, PK09993.5_2, PK11858.3, PK09293.1_4, PK03242.3_2, PK03541.1_4, PK10997.2, PK11582.1, PK01591.1, PK29449.1, PK07614.1_2, PK03592.1_2, PK13985.9_2, PK24207.1_2, PK09110.1_2, PK04314.2_5, PK27761.1_2, PK06876.1,
PK10834.1, PK29311.1_2, PK10886.1, PK04336.1, PK02769.1_3, PK17369.1_4, PK21818.1_3, PK02987.2_93, PK18020.1_2, PK17001.2, PK08032.3, PK08762.1_2, PK16594.1, PK21914.3, PK00592.1, PK11261.4_3, PK06275.2_2, PK08599.1_4, PK23004.1_7, PK12023.1, PK02151.2_2, PK11285.6_2, PK02007.1, PK20441.1, PK28045.1_4,
PK04326.1, PK02542.1_7, PK01593.1, PK15117.1, PK19928.1, PK25489.1_2, PK03022.1, PK02418.1_3, PK02550.1_2, PK16333.1, PK02151.3, PK16197.2, PK16837.1, PK00173.3, PK19072.2_2, PK14388.1_2, PK08630.2_2, PK01208.4_4, PK15147.1, PK23692.1, PK03944.1_4, PK09612.1, PK17279.1_3, PK17707.2_26, PK08640.1_2,
PK24207.1, PK15978.1_8, PK24283.2, PK08789.1_3, PK11701.1_2, PK01087.1_2, PK10556.8, PK00429.1, PK02932.1_31, PK02895.1, PK20205.1, PK02987.4_126, PK26285.1_3, PK02401.1, PK13490.1_2, PK22466.1, PK21163.1_2, PK08878.1, PK09536.1, PK27671.1, PK22082.1, PK01715.1, PK10545.1_4, PK05148.1_2, PK10017.1_5,
PK01898.5_2, PK20808.1_2, PK10073.56_2, PK27340.1, PK19072.1, PK21473.1, PK18129.1, PK12682.1_4, PK02756.1, PK08032.1, PK26736.1_2, PK00039.21_2, PK04892.2_2, PK07811.1_2, PK02769.1

Regulon: PK03912.1 targets
